AGORA2 Bacteroides luti DSM 26991: Vitamin B2 metabolism
Organism: Bacteroides luti DSM 26991
11 reactions and 10 genes.

reaction | equation | compartment | EC | gene rule | PMID
DB4PS: 3,4-Dihydroxy-2-butanone-4-phosphate synthase | D-ribulose 5-phosphate(2-) -> 3,4-dihydroxy-2-butanone 4-phosphate + Formate + H+ | cytosol | 4.1.99.12 | BUC21_RS14405 and BUC21_RS14405 | -
RBFSa: riboflavin synthase | 4-(1-D-Ribitylamino)-5-aminouracil + 3,4-dihydroxy-2-butanone 4-phosphate -> 6,7-Dimethyl-8-(1-D-ribityl)lumazine + 2 H2O + phosphate | cytosol | 2.5.1.9 | BUC21_RS07985 | -
RBFSb: riboflavin synthase | 2 6,7-Dimethyl-8-(1-D-ribityl)lumazine -> 4-(1-D-Ribitylamino)-5-aminouracil + Riboflavin | cytosol | 2.5.1.9 | BUC21_RS09125 | -
RBFK: Riboflavin Kinase | ATP + Riboflavin -> ADP + FMN + H+ | cytosol | 2.7.1.26 | BUC21_RS05970 and BUC21_RS05970 | -
FMNAT: FMN Adenylyltransferase | ATP + FMN + H+ -> FAD + Diphosphate | cytosol | 2.7.7.2 | BUC21_RS05970 and BUC21_RS05970 | -
GTPCII: GTP cyclohydrolase II | GTP + 3 H2O -> 2,5-Diamino-6-hydroxy-4-(5-phosphoribosylamino)-pyrimidine + Formate + 2 H+ + Diphosphate | cytosol | 3.5.4.25 | BUC21_RS14405 | -
DHPPDA: diaminohydroxyphosphoribosylaminopyrimidine deaminase | 2,5-Diamino-6-hydroxy-4-(5-phosphoribosylamino)-pyrimidine + H2O + H+ -> 5-Amino-6-(5-phosphoribosylamino)uracil + Ammonium | cytosol | 3.5.4.26 | BUC21_RS10800 and BUC21_RS10800 | -
APRAUR: 5-amino-6-(5-phosphoribosylamino)uracil reductase | 5-Amino-6-(5-phosphoribosylamino)uracil + H+ + NADPH -> 5-Amino-6-(5-phosphoribitylamino)uracil + NADP+ | cytosol | 1.1.1.193 | BUC21_RS10800 | -
PMDPHT: pyrimidine phosphatase | 5-Amino-6-(5-phosphoribitylamino)uracil + H2O -> 4-(1-D-Ribitylamino)-5-aminouracil + phosphate | cytosol | 3.1.3.- | - | -
GTPDPK: GTP diphosphokinase | ATP + GTP -> AMP + Guanosine 3-diphosphate 5-triphosphate + H+ | cytosol | 2.7.6.5 | BUC21_RS12485 or BUC21_RS09480 | -
NTD5_a: 5-Nucleotidase (dTMP) | H2O + NMN -> phosphate + N-Ribosylnicotinamide | cytosol | 3.1.3.35, 3.1.3.5, 3.1.3.89 | BUC21_RS02860 or BUC21_RS14380 or BUC21_RS14375 | -

Genes: BUC21_RS10800, BUC21_RS14405, BUC21_RS05970, BUC21_RS12485, BUC21_RS09480, BUC21_RS02860, BUC21_RS14380, BUC21_RS14375, BUC21_RS07985, BUC21_RS09125